Organism: Mus musculus (translated from human by orthology)
Evidence: text mining, prediction, high-throughput screens or automatic expansion of pathway diagrams; not curated as such by hand

Text-mined or predicted regulation:
1. Transcription factors without a cited paper, each regulates transcription of [this gene product]: Cdx2, Nr1h2, Sox9 [ReMap, DoRothEA confidence D]; Ctcf, Stat1, Tp53 [PAZAR, DoRothEA confidence D]; Hnf4a [ARACNe-GTEx, PAZAR, DoRothEA confidence D]

Target: Gcnt3
Identifier: Q5JCT0
Protein name: Beta-1,3-galactosyl-O-glycosyl-glycoprotein beta-1,6-N-acetylglucosaminyltransferase 3